Isopentenyl diphosphate biosynthesis via DXP pathway in Bifidobacterium choerinum

Class: Isoprenoid biosynthesis. Proteins placed by automatic annotation (unreviewed entries).

Sub-pathway: isopentenyl diphosphate from 1-deoxy-D-xylulose 5-phosphate
Step 1 of 6: 1-deoxy-D-xylulose-5-phosphate reductoisomerase (EC 1.1.1.267). Genes: dxr (BCHO_0393, A0A087AHQ8)
  2-C-methyl-D-erythritol 4-phosphate + NADP(+) = 1-deoxy-D-xylulose 5-phosphate + NADPH + H(+) [RHEA:13717]
Step 2 of 6: 2-C-methyl-D-erythritol 4-phosphate cytidylyltransferase (EC 2.7.7.60). Genes: ispD (BCHO_0965, A0A087AGA4)
  2-C-methyl-D-erythritol 4-phosphate + CTP + H(+) = 4-CDP-2-C-methyl-D-erythritol + diphosphate [RHEA:13429]
Step 3 of 6: 4-(cytidine 5'-diphospho)-2-C-methyl-D-erythritol kinase (EC 2.7.1.148). Genes: ispE (BCHO_0030, A0A087AGP9)
  4-CDP-2-C-methyl-D-erythritol + ATP = 4-CDP-2-C-methyl-D-erythritol 2-phosphate + ADP + H(+) [RHEA:18437]
Step 4 of 6: 2-C-methyl-D-erythritol 2,4-cyclodiphosphate synthase (EC 4.6.1.12). Genes: ispF (BCHO_1136, A0A087AEA7)
  4-CDP-2-C-methyl-D-erythritol 2-phosphate = 2-C-methyl-D-erythritol 2,4-cyclic diphosphate + CMP [RHEA:23864]
Step 5 of 6: (E)-4-hydroxy-3-methylbut-2-enyl-diphosphate synthase (flavodoxin) (EC 1.17.7.3). Genes: ispG (BCHO_0392, A0A087AHQ7)
  (2E)-4-hydroxy-3-methylbut-2-enyl diphosphate + oxidized [flavodoxin] + H2O + 2 H(+) = 2-C-methyl-D-erythritol 2,4-cyclic diphosphate + reduced [flavodoxin] [RHEA:43604]
Step 6 of 6: 4-hydroxy-3-methylbut-2-enyl diphosphate reductase (EC 1.17.7.4). Genes: ispH (BCHO_1522, A0A087AB16)
  isopentenyl diphosphate + 2 oxidized [2Fe-2S]-[ferredoxin] + H2O = (2E)-4-hydroxy-3-methylbut-2-enyl diphosphate + 2 reduced [2Fe-2S]-[ferredoxin] + 2 H(+) [RHEA:24488]
  dimethylallyl diphosphate + 2 oxidized [2Fe-2S]-[ferredoxin] + H2O = (2E)-4-hydroxy-3-methylbut-2-enyl diphosphate + 2 reduced [2Fe-2S]-[ferredoxin] + 2 H(+) [RHEA:24825]
